Galactose metabolism - Sulfurimonas autotrophica
KEGG pathway sua00052
Organism: Sulfurimonas autotrophica (Prokaryotes > Bacteria > Campylobacterota > Sulfurimonas)
The steps and any description are KEGG's general ones. This genome's genes are matched to them by orthology.
Class: Metabolism > Carbohydrate metabolism

[Galactose degradation, Leloir pathway, galactose => alpha-D-glucose-1P (module M00632, partly present)]
Step 1: D-Galactose => alpha-D-Galactose. Reaction R10619. No gene is listed for this step.
Step 2: alpha-D-Galactose => alpha-D-Galactose 1-phosphate. Reaction R01092. No gene is listed for this step.
Step 3: alpha-D-Galactose 1-phosphate + UDP-glucose <=> UDP-alpha-D-galactose + D-Glucose 1-phosphate. UDP-glucose + alpha-D-Galactose 1-phosphate <=> D-Glucose 1-phosphate + UDP-alpha-D-galactose (R00955, EC 2.7.7.12). Catalysed by UDPglucose--hexose-1-phosphate uridylyltransferase: Saut_0475.
Step 4: UDP-alpha-D-galactose <=> UDP-glucose. UDP-glucose <=> UDP-alpha-D-galactose (R00291, EC 5.1.3.2). Catalysed by UDP-glucose 4-epimerase: Saut_1501.

[Further reactions]
D-Tagatose 6-phosphate <=> D-Tagatose 1,6-bisphosphate. D-Tagatose 6-phosphate + ATP <=> D-Tagatose 1,6-bisphosphate + ADP (R03236, EC 2.7.1.11). Catalysed by 6-phosphofructokinase 1: Saut_1597.
D-Tagatose 6-phosphate <=> D-Tagatose 1,6-bisphosphate. CTP + D-Tagatose 6-phosphate <=> CDP + D-Tagatose 1,6-bisphosphate (R03237, EC 2.7.1.11). Catalysed by 6-phosphofructokinase 1: Saut_1597.
D-Tagatose 6-phosphate <=> D-Tagatose 1,6-bisphosphate. UTP + D-Tagatose 6-phosphate <=> UDP + D-Tagatose 1,6-bisphosphate (R03238, EC 2.7.1.11). Catalysed by 6-phosphofructokinase 1: Saut_1597.
D-Tagatose 6-phosphate <=> D-Tagatose 1,6-bisphosphate. ITP + D-Tagatose 6-phosphate <=> IDP + D-Tagatose 1,6-bisphosphate (R03239, EC 2.7.1.11). Catalysed by 6-phosphofructokinase 1: Saut_1597.
D-Glucose 1-phosphate <=> UDP-glucose. UTP + D-Glucose 1-phosphate <=> Diphosphate + UDP-glucose (R00289, EC 2.7.7.9). Catalysed by UTP--glucose-1-phosphate uridylyltransferase: Saut_1512.
D-Glucose 1-phosphate <=> alpha-D-Glucose 6-phosphate (R00959, EC 5.4.2.2). Catalysed by phosphoglucomutase: Saut_0471; phosphomannomutase / phosphoglucomutase: Saut_0647.
